A KEGG organism pathway
Organism: Streptomyces broussonetiae (Prokaryotes > Bacteria > Actinomycetota > Streptomyces)
Derived from the reference map by orthology, which does not show that the pathway is active here.

Reaction sequence 1:
1. L-Glutamate => 4-Aminobutanoate. L-Glutamate <=> 4-Aminobutanoate + CO2 (R00261, EC 4.1.1.15). Catalysed by glutamate decarboxylase: GQF42_24665.
2. 4-Aminobutanoate <=> Succinate semialdehyde. 4-Aminobutanoate + 2-Oxoglutarate <=> Succinate semialdehyde + L-Glutamate (R01648, EC 2.6.1.19). Catalysed by 4-aminobutyrate aminotransferase: GQF42_34315; 4-aminobutyrate aminotransferase / (S)-3-amino-2-methylpropionate transaminase / 5-aminovalerate transaminase: gabT (GQF42_31025).
3. Succinate semialdehyde => Succinate. Succinate semialdehyde + NAD+ + H2O <=> Succinate + NADH + H+ (R00713, EC 1.2.1.16). Catalysed by succinate-semialdehyde dehydrogenase / glutarate-semialdehyde dehydrogenase: GQF42_26485, GQF42_39920, GQF42_08090, GQF42_08465. Alternatively: Succinate semialdehyde + NADP+ + H2O <=> Succinate + NADPH + H+ (R00714, EC 1.2.1.16, 1.2.1.79). Catalysed by succinate-semialdehyde dehydrogenase / glutarate-semialdehyde dehydrogenase: GQF42_26485, GQF42_39920, GQF42_08090, GQF42_08465.

Further reactions:
- L-Glutamate <=> Ammonia + 2-Oxoglutarate. L-Glutamate + NAD+ + H2O <=> 2-Oxoglutarate + Ammonia + NADH + H+ (R00243, EC 1.4.1.2, 1.4.1.3). Catalysed by glutamate dehydrogenase (NAD(P)+): GQF42_37695; glutamate dehydrogenase: GQF42_18625.
- L-Glutamate <=> Ammonia + 2-Oxoglutarate. L-Glutamate + NADP+ + H2O <=> 2-Oxoglutarate + Ammonia + NADPH + H+ (R00248, EC 1.4.1.13, 1.4.1.3). Catalysed by glutamate dehydrogenase (NAD(P)+): GQF42_37695; glutamate synthase (NADPH) large chain: gltB (GQF42_13095); glutamate synthase (NADPH) small chain: gltD (GQF42_12750), gltD (GQF42_13090).
- L-Glutamine + 2-Oxoglutarate => L-Glutamate. 2 L-Glutamate + NADP+ <=> L-Glutamine + 2-Oxoglutarate + NADPH + H+ (R00114, EC 1.4.1.13). Catalysed by glutamate synthase (NADPH) large chain: gltB; glutamate synthase (NADPH) small chain: gltD.
- L-Glutamate => L-Glutamine. ATP + L-Glutamate + Ammonia <=> ADP + Orthophosphate + L-Glutamine (R00253, EC 6.3.1.2). Catalysed by glutamine synthetase: GQF42_37800, GQF42_10725, glnA (GQF42_13995), GQF42_14065, GQF42_14195.
- L-Glutamine => Ammonia + L-Glutamate. L-Glutamine + H2O <=> L-Glutamate + Ammonia (R00256, EC 3.5.1.2, 6.3.5.5). Catalysed by glutaminase: GQF42_06575; carbamoyl-phosphate synthase large subunit: carB (GQF42_10000); carbamoyl-phosphate synthase small subunit: carA (GQF42_10005); phosphoribosylformylglycinamidine synthase subunit PurQ / glutaminase: purQ (GQF42_22035).
- L-Glutamine => Carbamoyl phosphate. 2 ATP + L-Glutamine + HCO3- + H2O <=> 2 ADP + Orthophosphate + L-Glutamate + Carbamoyl phosphate (R00575, EC 6.3.5.5). Catalysed by carbamoyl-phosphate synthase large subunit: carB; carbamoyl-phosphate synthase small subunit: carA.
- L-Glutamine => D-Glucosamine 6-phosphate. L-Glutamine + D-Fructose 6-phosphate <=> L-Glutamate + D-Glucosamine 6-phosphate (R00768, EC 2.6.1.16). Catalysed by glutamine---fructose-6-phosphate transaminase (isomerizing): glmS (GQF42_26255), glmS (GQF42_17630).
- L-Glutamine => 5-Phosphoribosylamine. 5-Phosphoribosylamine + Diphosphate + L-Glutamate <=> L-Glutamine + 5-Phospho-alpha-D-ribose 1-diphosphate + H2O (R01072, EC 2.4.2.14). Catalysed by amidophosphoribosyltransferase: GQF42_22015.
- (S)-1-Pyrroline-5-carboxylate <=> L-Glutamate. (S)-1-Pyrroline-5-carboxylate + NAD+ + 2 H2O <=> L-Glutamate + NADH + H+ (R00707, EC 1.2.1.88). Catalysed by 1-pyrroline-5-carboxylate dehydrogenase: pruA (GQF42_30315).
- (S)-1-Pyrroline-5-carboxylate <=> L-Glutamate. (S)-1-Pyrroline-5-carboxylate + NADP+ + 2 H2O <=> L-Glutamate + NADPH + H+ (R00708, EC 1.2.1.88). Catalysed by 1-pyrroline-5-carboxylate dehydrogenase: pruA.
- L-Alanine <=> Pyruvate. L-Alanine + 2-Oxoglutarate <=> Pyruvate + L-Glutamate (R00258, EC 2.6.1.2). Catalysed by alanine-synthesizing transaminase: GQF42_27450, GQF42_33540.
- Pyruvate => L-Alanine. L-Alanine + NAD+ + H2O <=> Pyruvate + Ammonia + NADH + H+ (R00396, EC 1.4.1.1). Catalysed by alanine dehydrogenase: ald (GQF42_11625).
- L-Aspartate <=> Oxaloacetate. L-Aspartate + 2-Oxoglutarate <=> Oxaloacetate + L-Glutamate (R00355, EC 2.6.1.1). Catalysed by aspartate aminotransferase: GQF42_25940.
- L-Aspartate => Oxaloacetate. L-Aspartate + H2O + Oxygen <=> Oxaloacetate + Ammonia + Hydrogen peroxide (R00357, EC 1.4.3.16). Catalysed by L-aspartate oxidase: GQF42_24825.
- L-Asparagine => L-Aspartate. L-Asparagine + H2O <=> L-Aspartate + Ammonia (R00485, EC 3.5.1.1). Catalysed by L-asparaginase: GQF42_04090.
- L-Aspartate => Fumarate. L-Aspartate <=> Fumarate + Ammonia (R00490, EC 4.3.1.1). Catalysed by aspartate ammonia-lyase: aspA (GQF42_06580).
- L-Aspartate <=> L-Asparagine. ATP + L-Aspartate + L-Glutamine + H2O <=> AMP + Diphosphate + L-Asparagine + L-Glutamate (R00578, EC 6.3.5.4). Catalysed by asparagine synthase (glutamine-hydrolysing): asnB (GQF42_29995), asnB (GQF42_36640), asnB (GQF42_06130).
- L-Aspartate => N6-(1,2-Dicarboxyethyl)-AMP. GTP + IMP + L-Aspartate <=> GDP + Orthophosphate + N6-(1,2-Dicarboxyethyl)-AMP (R01135, EC 6.3.4.4). Catalysed by adenylosuccinate synthase: GQF42_24005.
- N6-(1,2-Dicarboxyethyl)-AMP => Fumarate. N6-(1,2-Dicarboxyethyl)-AMP <=> Fumarate + AMP (R01083, EC 4.3.2.2). Catalysed by adenylosuccinate lyase: GQF42_08850.
- L-Aspartate => N-Carbamoyl-L-aspartate. Carbamoyl phosphate + L-Aspartate <=> Orthophosphate + N-Carbamoyl-L-aspartate (R01397, EC 2.1.3.2). Catalysed by aspartate carbamoyltransferase catalytic subunit: GQF42_10020.
- L-Aspartate => N-(L-Arginino)succinate. ATP + L-Citrulline + L-Aspartate <=> AMP + Diphosphate + N-(L-Arginino)succinate (R01954, EC 6.3.4.5). Catalysed by argininosuccinate synthase: argG (GQF42_40770), GQF42_10470.
- N-(L-Arginino)succinate => Fumarate. N-(L-Arginino)succinate <=> Fumarate + L-Arginine (R01086, EC 4.3.2.1). Catalysed by argininosuccinate lyase: argH (GQF42_10465).

Compounds on the reference map, across all species:
Ammonia; Pyruvate; L-Glutamate; 2-Oxoglutarate; Oxaloacetate; L-Alanine; Succinate; L-Aspartate; L-Glutamine; Fumarate; L-Asparagine; Citrate; Carbamoyl phosphate; Succinate semialdehyde; 4-Aminobutanoate; D-Glucosamine 6-phosphate; D-Aspartate; N-Carbamoyl-L-aspartate; 2-Oxoglutaramate; N-Acetyl-L-aspartate; 2-Oxosuccinamate; 5-Phosphoribosylamine; N-(L-Arginino)succinate; N6-(1,2-Dicarboxyethyl)-AMP; (S)-1-Pyrroline-5-carboxylate; N-Acetylaspartylglutamate; beta-Citryl-L-glutamate; N-Acetylaspartylglutamylglutamate

The pathway described above: Alanine, aspartate and glutamate metabolism - Streptomyces broussonetiae
KEGG pathway sbro00250
Class: Metabolism > Amino acid metabolism

Modules complete in this genome:
- GABA (gamma-Aminobutyrate) shunt (M00027)

Related pathways:
- Glycolysis / Gluconeogenesis; Citrate cycle (TCA cycle); Arginine biosynthesis; Purine metabolism; Pyrimidine metabolism; Glycine, serine and threonine metabolism; Monobactam biosynthesis; Lysine biosynthesis; Arginine and proline metabolism; Histidine metabolism; beta-Alanine metabolism; Cyanoamino acid metabolism; D-Amino acid metabolism; Glutathione metabolism; Amino sugar and nucleotide sugar metabolism; Pyruvate metabolism; Glyoxylate and dicarboxylate metabolism; Butanoate metabolism; C5-Branched dibasic acid metabolism; Nicotinate and nicotinamide metabolism; Pantothenate and CoA biosynthesis; Porphyrin metabolism; Nitrogen metabolism
